Organism: Solanum lycopersicum
Source: MapMan bin assignment (MapMan store resource 539)

Genes assigned to this bin (1):
- LOC101246551 (uncharacterized LOC101246551)

MapMan bin: External stimuli response > pathogen > effector-triggered immunity (ETI) network > transcriptional regulator (MOS9)
Identifier: 26.9.2.7
Parent bin: External stimuli response > pathogen > effector-triggered immunity (ETI) network
